Riboflavin biosynthesis in Tepidimonas thermarum

Class: Cofactor biosynthesis. Proteins placed by automatic annotation (unreviewed entries).

Sub-pathway: 2-hydroxy-3-oxobutyl phosphate from D-ribulose 5-phosphate
Step 1 of 1: 3,4-dihydroxy-2-butanone-4-phosphate synthase (EC 4.1.99.12). Genes: ribBA (Tther_02432, A0A554WWS2)
  D-ribulose 5-phosphate = (2S)-2-hydroxy-3-oxobutyl phosphate + formate + H(+) [RHEA:18457]

Sub-pathway: 5-amino-6-(D-ribitylamino)uracil from GTP
Step 2 of 4: diaminohydroxyphosphoribosylaminopyrimidine deaminase (EC 3.5.4.26); 5-amino-6-(5-phosphoribosylamino)uracil reductase (EC 1.1.1.193). Genes: ribD (Tther_02266, A0A554WXC4)
  2,5-diamino-6-hydroxy-4-(5-phosphoribosylamino)-pyrimidine + H2O + H(+) = 5-amino-6-(5-phospho-D-ribosylamino)uracil + NH4(+) [RHEA:21868]
  5-amino-6-(5-phospho-D-ribitylamino)uracil + NADP(+) = 5-amino-6-(5-phospho-D-ribosylamino)uracil + NADPH + H(+) [RHEA:17845]

Sub-pathway: riboflavin from 2-hydroxy-3-oxobutyl phosphate and 5-amino-6-(D-ribitylamino)uracil
Step 1 of 2: 6,7-dimethyl-8-ribityllumazine synthase (EC 2.5.1.78). Genes: ribH (Tther_02431, A0A554WWR5)
  (2S)-2-hydroxy-3-oxobutyl phosphate + 5-amino-6-(D-ribitylamino)uracil = 6,7-dimethyl-8-(1-D-ribityl)lumazine + phosphate + 2 H2O + H(+) [RHEA:26152]
